# BnaA10g28420D targets

Organism: Brassica napus
Source: PlantRegMap
Method: promoter motif matches that lie in conserved elements or pass the FunTFBS conservation filter

Targets with a functional binding site (FunTFBS) (87):
BnaC01g41090D, BnaC01g38380D, BnaA06g32610D, BNAC09G07310D, BnaA06g37010D, BnaA09g21570D, BnaC08g49360D, BnaA09g07390D, BnaC07g29960D, BnaC04g49880D, BnaC05g40690D, BnaC04g32090D, BnaA08g18650D, BnaA09g54760D, BnaA09g17560D, BnaC09g30830D, BnaA01g22590D, BnaCnng45920D, BnaC03g43010D, BnaC06g42900D, BnaAnng39760D, BnaAnng35580D, BnaC09g30840D, BnaA01g30570D, BnaC04g17620D,
BnaC01g07710D, BnaUnng05060D, BnaA04g08330D, BnaC08g03190D, BnaC04g14970D, BnaA03g35140D, BnaA04g04920D, BnaA05g01890D, BnaC02g20460D, BnaA05g36400D, BnaC04g15350D, BnaC04g21220D, BnaC04g54810D, BnaA03g37360D, BnaC03g35440D, BnaA10g05180D, BnaC06g40890D, BnaA08g28800D, BnaA09g04240D, BnaA08g16740D, BnaA02g11510D, BnaC03g32140D, BnaC04g47680D, BnaC06g32130D, BnaA07g14360D,
BnaA04g29310D, BnaCnng31610D, BnaC09g06730D, BnaC04g01600D, BnaA03g36020D, BnaA03g43300D, BnaA01g24460D, BnaC02g36690D, BnaC03g48540D, BnaC09g35420D, BnaA06g30350D, BnaCnng18400D, BnaC09g35410D, BnaC04g06730D, BnaA10g12940D, BnaCnng02100D, BnaC02g48700D, BnaA06g32620D, BNAC06G12190D, BnaCnng66890D, BnaCnng03740D, BnaA08g16610D, BnaA10g15120D, BnaA04g12350D, BnaA01g05010D,
BnaC08g24790D, BnaA06g34070D, BnaA10g27410D, BnaA03g22030D, BnaCnng71840D, BnaC09g05440D, BnaC09g50380D, BnaA08g14210D, BnaC08g48060D, BnaC08g49680D, BnaA03g30130D, BnaA03g51200D
